A KEGG organism pathway
Organism: Aneurinibacillus thermoaerophilus (Prokaryotes > Bacteria > Bacilli > Aneurinibacillus)
The steps and any description are KEGG's general ones. This genome's genes are matched to them by orthology.

Reactions
- Phenol => 4-Hydroxybenzoate. 4-Hydroxybenzoate <=> Phenol + CO2 (R01238, EC 4.1.1.61). Catalysed by flavin prenyltransferase: K3F53_06540; 4-hydroxybenzoate decarboxylase subunit C: K3F53_05365.
- Crotonoyl-CoA => (S)-3-Hydroxybutanoyl-CoA. (S)-3-Hydroxybutanoyl-CoA <=> Crotonoyl-CoA + H2O (R03026, EC 4.2.1.17). Catalysed by enoyl-CoA hydratase: K3F53_10730.
- 3-Hydroxy-5-oxohexanoate => 3-Hydroxy-5-oxohexanoyl-CoA. 3-Hydroxy-5-oxohexanoate + Acetyl-CoA <=> 3-Hydroxy-5-oxohexanoyl-CoA + Acetate (R07832, EC 2.8.3.8). Catalysed by acetate CoA/acetoacetate CoA-transferase alpha subunit: K3F53_02185; acetate CoA/acetoacetate CoA-transferase beta subunit: K3F53_02190.

This pathway is Aminobenzoate degradation - Aneurinibacillus thermoaerophilus.
KEGG pathway athe00627
Class: Metabolism > Xenobiotics biodegradation and metabolism
